Multi-process regulation > phosphatidylinositol and inositol phosphate system > biosynthesis > inositol phosphate kinase activities
Lactuca sativa, MapMan bin assignment (PLAZA 5.0)

Identifier: 27.5.1.5
Parent bin: Multi-process regulation > phosphatidylinositol and inositol phosphate system > biosynthesis
Child terms with annotated genes: Multi-process regulation > phosphatidylinositol and inositol phosphate system > biosynthesis > inositol phosphate kinase activities > inositol pentakisphosphate kinase (IPK1) (3); Multi-process regulation > phosphatidylinositol and inositol phosphate system > biosynthesis > inositol phosphate kinase activities > inositol polyphosphate multikinase (IPK2) (2); Multi-process regulation > phosphatidylinositol and inositol phosphate system > biosynthesis > inositol phosphate kinase activities > inositol polyphosphate kinase (ITPK) (5); Multi-process regulation > phosphatidylinositol and inositol phosphate system > biosynthesis > inositol phosphate kinase activities > inositol trisphosphate kinase (ITPK4) (1); Multi-process regulation > phosphatidylinositol and inositol phosphate system > biosynthesis > inositol phosphate kinase activities > bifunctional inositol pyrophosphate kinase and phosphatase (VIP) (2)

Multi-process regulation > phosphatidylinositol and inositol phosphate system > biosynthesis > inositol phosphate kinase activities > inositol pentakisphosphate kinase (IPK1) (3):
Lsat_1_v5_gn_5_3401 Lsat_1_v5_gn_0_45760 Lsat_1_v5_gn_6_69620

Multi-process regulation > phosphatidylinositol and inositol phosphate system > biosynthesis > inositol phosphate kinase activities > inositol polyphosphate multikinase (IPK2) (2):
- Lsat_1_v5_gn_4_85361
- Lsat_1_v5_gn_1_29881

Multi-process regulation > phosphatidylinositol and inositol phosphate system > biosynthesis > inositol phosphate kinase activities > inositol polyphosphate kinase (ITPK) (5):
Lsat_1_v5_gn_1_300, Lsat_1_v5_gn_3_18841, Lsat_1_v5_gn_4_30681, Lsat_1_v5_gn_4_30740, Lsat_1_v5_gn_9_113141

Multi-process regulation > phosphatidylinositol and inositol phosphate system > biosynthesis > inositol phosphate kinase activities > inositol trisphosphate kinase (ITPK4) (1):
Lsat_1_v5_gn_4_139881

Multi-process regulation > phosphatidylinositol and inositol phosphate system > biosynthesis > inositol phosphate kinase activities > bifunctional inositol pyrophosphate kinase and phosphatase (VIP) (2):
Lsat_1_v5_gn_2_88460 Lsat_1_v5_gn_4_179941
